Organism: Ruminobacter amylophilus. Proteins placed by automatic annotation (unreviewed entries).

Sub-pathway: pyridoxine 5'-phosphate from D-erythrose 4-phosphate
Step 3 of 5: phosphoserine transaminase (EC 2.6.1.52). Genes: serC (SAMN02910344_01030, A0A662ZJZ0)
  O-phospho-L-serine + 2-oxoglutarate = 3-phosphooxypyruvate + L-glutamate [RHEA:14329]
  4-(phosphooxy)-L-threonine + 2-oxoglutarate = (R)-3-hydroxy-2-oxo-4-phosphooxybutanoate + L-glutamate [RHEA:16573]

Pathway: pyridoxine 5'-phosphate biosynthesis (cofactor biosynthesis) in Ruminobacter amylophilus.
